One subsystem of EMBL GEMs Jannaschia donghaensis CECT 7802, a genome-scale metabolic model of Jannaschia donghaensis CECT 7802: 24 reactions and 2 genes.
The model file names no subsystems; reactions are grouped by the subsystem or pathway that their identifiers have in BiGG, VMH, KEGG or MetaCyc, so a group may be only a fragment of its pathway.

- (R)-3-Hydroxydecanoyl-[acyl-carrier protein] + Coenzyme A ⇌ Acyl carrier protein + (R)-Hydroxydecanoyl-CoA in the cytosol. 3 Hydroxyacyl ACPCoA Transacylase, no gene assigned.
- (R)-3-Hydroxydodecanoyl-[acyl-carrier protein] + Coenzyme A ⇌ Acyl carrier protein + (R)-3-Hydroxydodecanoyl-CoA in the cytosol. 3 Hydroxyacyl ACPCoA Transacylase, no gene assigned.
- (R)-3-Hydroxytetradecanoyl-[acyl-carrier protein] + Coenzyme A ⇌ Acyl carrier protein + (R)-3-hydroxytetradecanoyl-coa in the cytosol. 3 Hydroxyacyl ACPCoA Transacylase, no gene assigned.
- (R)-3-Hydroxyhexanoyl-[acyl-carrier protein] + Coenzyme A ⇌ Acyl carrier protein + (R)-Hydroxyhexanoyl-CoA in the cytosol. 3 Hydroxyacyl ACPCoA Transacylase, no gene assigned.
- (R)-3-Hydroxyoctanoyl-[acyl-carrier protein] + Coenzyme A ⇌ Acyl carrier protein + (R)-Hydroxyoctanoyl-CoA in the cytosol. 3 Hydroxyacyl ACPCoA Transacylase, no gene assigned.
- (R)-Hydroxyoctanoyl-CoA + Medium-chain length Polyhydroxyalkanoate growing. → Coenzyme A + C8:0-Medium-chain length Polyhydroxyalkanoate. in the cytosol. PHAPC80, encoded by WP_083481128.1.
- Coenzyme A + C8:0-Medium-chain length Polyhydroxyalkanoate. → (R)-Hydroxyoctanoyl-CoA + Medium-chain length Polyhydroxyalkanoate growing. in the cytosol. DPHAPC80, no gene assigned.
- 3-Oxooctanoyl-CoA + H+ + Nicotinamide adenine dinucleotide phosphate - reduced ⇌ Nicotinamide adenine dinucleotide phosphate + (R)-Hydroxyoctanoyl-CoA in the cytosol. 3R  3 Hydroxyacyl CoANADP oxidoreductase (EC 1.1.1.36), encoded by WP_055086693.1.
- (R)-Hydroxydecanoyl-CoA + Medium-chain length Polyhydroxyalkanoate growing. → Coenzyme A + C10:0-Medium-chain length Polyhydroxyalkanoate. in the cytosol. PHAPC100, encoded by WP_083481128.1.
- Coenzyme A + C10:0-Medium-chain length Polyhydroxyalkanoate. → (R)-Hydroxydecanoyl-CoA + Medium-chain length Polyhydroxyalkanoate growing. in the cytosol. DPHAPC100, no gene assigned.
- 3-Oxodecanoyl-CoA + H+ + Nicotinamide adenine dinucleotide phosphate - reduced ⇌ Nicotinamide adenine dinucleotide phosphate + (R)-Hydroxydecanoyl-CoA in the cytosol. 3R  3 Hydroxyacyl CoANADP oxidoreductase (EC 1.1.1.36), encoded by WP_055086693.1.
- (R)-3-Hydroxydodecanoyl-CoA + Medium-chain length Polyhydroxyalkanoate growing. → Coenzyme A + C12:0-Medium-chain length Polyhydroxyalkanoate. in the cytosol. PHAPC120, encoded by WP_083481128.1.
- Coenzyme A + C12:0-Medium-chain length Polyhydroxyalkanoate. → (R)-3-Hydroxydodecanoyl-CoA + Medium-chain length Polyhydroxyalkanoate growing. in the cytosol. DPHAPC120, no gene assigned.
- 3-Oxododecanoyl-CoA + H+ + Nicotinamide adenine dinucleotide phosphate - reduced ⇌ Nicotinamide adenine dinucleotide phosphate + (R)-3-Hydroxydodecanoyl-CoA in the cytosol. R  Hydroxyacyl CoANADP oxidoreductase, encoded by WP_055086693.1.
- (R)-Hydroxydodecanoyl-5-en-CoA + Medium-chain length Polyhydroxyalkanoate growing. → Coenzyme A + C12:1-Medium-chain length Polyhydroxyalkanoate. in the cytosol. PHAPC121, encoded by WP_083481128.1.
- Coenzyme A + C12:1-Medium-chain length Polyhydroxyalkanoate. → (R)-Hydroxydodecanoyl-5-en-CoA + Medium-chain length Polyhydroxyalkanoate growing. in the cytosol. DPHAPC121, no gene assigned.
- (R)-3-hydroxytetradecanoyl-coa + Medium-chain length Polyhydroxyalkanoate growing. → Coenzyme A + C14:0-Medium-chain length Polyhydroxyalkanoate. in the cytosol. PHAPC140, encoded by WP_083481128.1.
- Coenzyme A + C14:0-Medium-chain length Polyhydroxyalkanoate. → (R)-3-hydroxytetradecanoyl-coa + Medium-chain length Polyhydroxyalkanoate growing. in the cytosol. DPHAPC140, no gene assigned.
- 3-Oxotetradecanoyl-CoA + H+ + Nicotinamide adenine dinucleotide phosphate - reduced ⇌ Nicotinamide adenine dinucleotide phosphate + (R)-3-hydroxytetradecanoyl-coa in the cytosol. 3R  3 Hydroxyacyl CoANADP oxidoreductase (EC 1.1.1.36), encoded by WP_055086693.1.
- (R)-3-hydroxy-cis-myristol-7-eoyl-CoA + Medium-chain length Polyhydroxyalkanoate growing. → Coenzyme A + C14:1-Medium-chain length Polyhydroxyalkanoate. in the cytosol. PHAPC141, encoded by WP_083481128.1.
- Coenzyme A + C14:1-Medium-chain length Polyhydroxyalkanoate. → (R)-3-hydroxy-cis-myristol-7-eoyl-CoA + Medium-chain length Polyhydroxyalkanoate growing. in the cytosol. DPHAPC141, no gene assigned.
- (R)-Hydroxyhexanoyl-CoA + Medium-chain length Polyhydroxyalkanoate growing. → Coenzyme A + C6:0-Medium-chain length Polyhydroxyalkanoate in the cytosol. PHAPC60, encoded by WP_083481128.1.
- Coenzyme A + C6:0-Medium-chain length Polyhydroxyalkanoate → (R)-Hydroxyhexanoyl-CoA + Medium-chain length Polyhydroxyalkanoate growing. in the cytosol. DPHAPC60, no gene assigned.
- 3-Oxohexanoyl-CoA + H+ + Nicotinamide adenine dinucleotide phosphate - reduced ⇌ Nicotinamide adenine dinucleotide phosphate + (R)-Hydroxyhexanoyl-CoA in the cytosol. 3R  3 Hydroxyacyl CoANADP oxidoreductase (EC 1.1.1.36), encoded by WP_055086693.1.

Genes: WP_083481128.1, WP_055086693.1

Subsystem: PHAs Metabolism